Glutamine biosynthesis I

Organism: Glycine soja
Source: Plant Reactome R-GSO-1119293; GO: L-glutamine biosynthetic process (GO:1901704)

Inferred computationally, by protein orthology, from the curated rice pathway; names of forms and residue numbers follow that pathway's proteins.

Parent pathway: Amino acid biosynthesis

Steps (the source gives no order):

Step 1: Formation of L-Gln from L-Glu in cytosol
Reaction: NH3 + ATP + L-Glu -> ADP + L-Gln + Pi
Compartment: cytosol
Catalysed by: glutamate-ammonia ligase, glutamine synthetase activity (EC 6.3.1.2)
Where:
  L-Glu = L-glutamate(1-)
  L-Gln = L-glutamine zwitterion
  glutamate-ammonia ligase = any of LOC114381924, Homologues of glutamate-ammonia ligase
  Homologues of glutamate-ammonia ligase = any of LOC114418700, LOC114398058, LOC114368750, LOC114383483, LOC114396645
Leads on, in another pathway, to: L-glutamine+2-oxaloglutarate+ 2 reduced ferredoxins->2 L-glutamate+2 oxidized ferredoxins (in Glutamate biosynthesis V); glutamate synthesis (NADH dependent) plastidic (in Glutamate biosynthesis IV)

Step 2: Formation of L-Gln from L-Glu in plastid
Reaction: ATP + L-Glu + NH3 -> ADP + L-Gln + Pi
Compartment: plastid stroma
Catalysed by: Homologues of glutamate-ammonia ligase, glutamine synthetase activity (EC 6.3.1.2)
Leads on, in another pathway, to: Conversion of L-Gln to L-Glu catalyzed by NADH-GOGAT (in Ammonia assimilation cycle); Conversion of L-Gln to L-Glu catalyzed by Fd-GOGAT (in Ammonia assimilation cycle)

Genes (8): LOC114368750, LOC114375809, LOC114381924, LOC114383483, LOC114386345, LOC114396645, LOC114398058, LOC114418700